Pseudomonas_syringae_pv._aesculi_str._2250_SEED_model (yw595/SEED): Propanoate metabolism
Organism: Pseudomonas amygdali pv. aesculi str. 2250
8 reactions and 6 genes.
The model file names no subsystems; reactions are grouped by the subsystem or pathway that their identifiers have in BiGG, VMH, KEGG or MetaCyc, so a group may be only a fragment of its pathway.

reaction | equation | compartment | EC | gene rule | PMID
rxn03061: (2S,3R)-3-Hydroxybutane-1,2,3-tricarboxylate hydro-lyase | Methylisocitrate <-> H2O + cis-2-Methylaconitate | cytosol | 4.2.1.99 | peg.4216 | -
rxn03060: 2-Hydroxybutane-1,2,3-tricarboxylate hydro-lyase | 2-Methylcitrate <-> H2O + cis-2-Methylaconitate | cytosol | 4.2.1.79 | peg.4036 | -
rxn00986: Propanoate:CoA ligase (AMP-forming) | PPi + Propionyladenylate -> ATP + H+ + Propionate | cytosol | 6.2.1.1 | peg.4245 | -
rxn00669: Propanoate:CoA ligase (ADP-forming) | ATP + CoA + Propionate <-> ADP + Phosphate + Propionyl-CoA | cytosol | 6.2.1.13 | peg.4245 | -
rxn00679: 2-Methylcitrate oxaloacetate-lyase | H2O + Oxaloacetate + Propionyl-CoA -> CoA + H+ + 2-Methylcitrate | cytosol | 4.1.3.31 | peg.4037 | -
rxn00670: acetyl-CoA:phosphate acetyltransferase | Phosphate + H+ + Propionyl-CoA <-> CoA + Propionyl phosphate | cytosol | 2.3.1.8 | peg.2224 | -
rxn00289: (2S,3R)-3-Hydroxybutane-1,2,3-tricarboxylate pyruvate-lyase | Methylisocitrate <-> Pyruvate + Succinate | cytosol | 4.1.3.30 | peg.4038 | -
rxn00675: Propinol adenylate:CoA ligase (AMP-forming) | CoA + Propionyladenylate -> AMP + Propionyl-CoA | cytosol | 6.2.1.1 | peg.4245 | -

Genes: peg.4216, peg.4245, peg.4038, peg.4036, peg.4037, peg.2224